A KEGG organism pathway
Organism: Vidua chalybeata (village indigobird) (Eukaryotes > Animals > Birds > Passeriformes)
Projected from a reference pathway through KEGG orthologs, so not all of it need apply to this organism.
Only part of this genome's gene assignments is listed here.

[Interactions and regulation (reference wiring, genes placed by orthology)]
CLDN34 group (CLDN34, CLDN10, CLDN14, CLDN20, CLDN23, CLDN16, CLDN18, CLDN1, CLDN11, CLDN2, CLDN5, CLDN3, CLDN25, CLDN12, 128784769 [CLDN], 128787279 [CLDN], 128793110 [CLDN], 128798245 [CLDN], 128798247 [CLDN]) binds CLDN34 group.
OCLN binds OCLN.
F11R binds F11R and ITGB2.
NECTIN3 binds NECTIN1.
CD86 activates CD28 and 128790981 [CTLA4].
VSIR activates IGSF11.
F11R binds JAM2 and JAM3.
JAM3 binds JAM2 and JAM3.
JAM2 binds JAM2 and JAM3.
128799157 [ESAM] binds 128799157 [ESAM].
CDH5 binds CDH5.
JAM3 binds ITGB2.
NCAM2/NCAM1 binds NCAM2/NCAM1.
NEGR1 binds NEGR1.
NFASC binds the complex of CNTNAP1 + CNTN1.
NECTIN1 activates NECTIN1.
128793347 [CDH1] activates 128793347 [CDH1].
128801798 [MHC2] activates CD4.
128782447 [PDL1] activates PDCD1.
PECAM1 binds PECAM1.
CD99/CD99L2 binds CD99/CD99L2.
JAM2 binds the complex of ITGB1 + ITGA4.
LRRC4C activates NTNG1.
MPZ binds MPZ.
128793347 [CDH1] binds 128793347 [CDH1].
JAM3 binds ITGB2.
PECAM1 activates PECAM1.
CNTN1 activates NRCAM.
NCAM2/NCAM1 activates NCAM2/NCAM1.
CADM3 binds CADM3.
PTPRM binds PTPRM.
NFASC binds the complex of CNTNAP1 + CNTN1.
128793348 [CDH3] binds 128793348 [CDH3].
CDH4 activates CDH4.
CDH15 binds CDH15.

[Genes]
CD40 (128796559): tumor necrosis factor receptor superfamily member 5 [K03160]
CD86 (128784152): CD86 antigen [K05413]
128793347: cadherin 1, type 1, E-cadherin [K05689]
PTPRM (128789503): receptor-type tyrosine-protein phosphatase mu [K05693; EC 3.1.3.48]
PTPRF (128792005): receptor-type tyrosine-protein phosphatase F [K05695; EC 3.1.3.48]
ITGB1 (128793458): integrin beta 1 [K05719]
NECTIN1 (128799163): poliovirus receptor-related protein 1 [K06081]
CLDN34 (128783985): claudin [K06087]
CLDN10 (128783992): claudin [K06087]
128784769: claudin [K06087]
CLDN14 (128784831): claudin [K06087]
CLDN20 (128785123): claudin [K06087]
CLDN23 (128787219): claudin [K06087]
128787279: claudin [K06087]
CLDN16 (128792983): claudin [K06087]
CLDN18 (128793055): claudin [K06087]
128793110: claudin [K06087]
CLDN1 (128793179): claudin [K06087]
CLDN11 (128793246): claudin [K06087]
CLDN2 (128795326): claudin [K06087]
CLDN5 (128797362): claudin [K06087]
128798245: claudin [K06087]
CLDN3 (128798246): claudin [K06087]
128798247: claudin [K06087]
CLDN25 (128799110): claudin [K06087]
CLDN12 (128800452): claudin [K06087]
OCLN (128800685): occludin [K06088]
F11R (128801294): junctional adhesion molecule 1 [K06089]
SDC1 (128786421): syndecan 1 [K06257]
CD2 (128783978): T-cell surface glycoprotein CD2 [K06449]
CD4 (128783950): T-cell surface glycoprotein CD4 [K06454]
ITGB2 (128791032): integrin beta 2 [K06464]
CD28 (128790884): CD28 antigen [K06470]
PECAM1 (128797688): platelet endothelial cell adhesion molecule isoform X1 [K06471]
PTPRC (128792500): receptor-type tyrosine-protein phosphatase C [K06478; EC 3.1.3.48]
ITGA4 (128790706): integrin alpha 4 [K06483]
ITGA6 (128790639): integrin alpha 6 [K06485]
ITGAV (128790582): integrin alpha V [K06487]
NCAM2 (128783755): neural cell adhesion molecule [K06491]
NCAM1 (128799140): neural cell adhesion molecule [K06491]
CD99 (128784511): CD99 antigen [K06520]
CD99L2 (128795066): CD99 antigen [K06520]
CDH5 (128793729): cadherin 5, type 2, VE-cadherin [K06533]
128790981: cytotoxic T-lymphocyte-associated protein 4 [K06538]
ITGA8 (128792471): integrin alpha 8 [K06584]
ITGA9 (128801707): integrin alpha 9 [K06585]
ITGB8 (128785451): integrin beta 8 [K06591]
NECTIN3 (128783911): poliovirus receptor-related protein 3 [K06592]
128790980: inducible T-cell co-stimulator [K06713]
JAM2 (128784567): junctional adhesion molecule 2 [K06735]
PDCD1 (128792888): programmed cell death protein 1 [K06744]
128782447: programmed cell death 1 ligand 1 [K06745]
128801798: MHC class II antigen [K06752]
NRCAM (128788082): neuronal cell adhesion molecule [K06756]
NFASC (128799410): neurofascin [K06757]
CNTN1 (128788282): contactin 1 [K06759]
MPZ (128801254): myelin protein zero [K06770]
NEGR1 (128792041): neuronal growth regulator 1 [K06775]
CADM3 (128801407): cell adhesion molecule 3 [K06780]
JAM3 (128799166): junctional adhesion molecule 3 [K06785]
128799157: endothelial cell adhesion molecule [K06787]
IGSF11 (128784394): immunoglobulin superfamily, member 11 [K06791]
128793348: cadherin 3, type 1, P-cadherin [K06796]
CDH4 (128796681): cadherin 4, type 1, R-cadherin [K06797]
CDH15 (128793349): cadherin 15, M-cadherin [K06809]
GLG1 (128793708): Golgi apparatus protein 1 [K06816]
NLGN4X (128784035): neuroligin [K07378]
NLGN1 (128793017): neuroligin [K07378]
NLGN3 (128795095): neuroligin [K07378]
CNTNAP1 (128800056): contactin associated protein 1 [K07379]
NTNG1 (128792308): netrin-G1 [K07522]
LRRC4C (128789540): netrin-G1 ligand [K07523]
SDC3 (128799853): syndecan 3 [K16337]
SDC4 (128796851): syndecan 4 [K16338]
NTNG2 (128798651): netrin-G2 [K16359]
VSIR (128791636): V-type immunoglobulin domain-containing suppressor of T-cell activation [K23268]
SLITRK1 (128784445): SLIT and NTRK-like protein 1 [K25832]
SLITRK2 (128795192): SLIT and NTRK-like protein 2 [K25833]
SLITRK3 (128792825): SLIT and NTRK-like protein 3 [K25834]
SLITRK6 (128784676): SLIT and NTRK-like protein 6 [K25837]

Name of this pathway: Cell adhesion molecules - Vidua chalybeata (village indigobird)
KEGG pathway vcha04514
Class: Environmental Information Processing > Signaling molecules and interaction
